Pentose phosphate pathway in Sulfurospirillum barnesii SES 3
Subsystem of EMBL GEMs Sulfurospirillum barnesii SES 3, a genome-scale metabolic model of Sulfurospirillum barnesii SES 3. It holds 6 reactions and 5 genes.
The model file names no subsystems; reactions are grouped by the subsystem or pathway that their identifiers have in BiGG, VMH, KEGG or MetaCyc, so a group may be only a fragment of its pathway.

1. Sedoheptulose 1,7-bisphosphate D-glyceraldehyde-3-phosphate-lyase, EC 4.1.2.13
   Sedoheptulose 1,7-bisphosphate ⇌ Dihydroxyacetone phosphate + D-Erythrose 4-phosphate  (cytosol)
   Genes: WP_014769568.1

2. Transaldolase, EC 2.2.1.2
   Glyceraldehyde 3-phosphate + Sedoheptulose 7-phosphate ⇌ D-Erythrose 4-phosphate + D-Fructose 6-phosphate  (cytosol)
   Genes: WP_014768438.1

3. Transketolase, EC 2.2.1.1
   D-Erythrose 4-phosphate + D-Xylulose 5-phosphate ⇌ D-Fructose 6-phosphate + Glyceraldehyde 3-phosphate  (cytosol)
   Genes: WP_014770202.1

4. Transketolase, EC 2.2.1.1
   Alpha-D-Ribose 5-phosphate + D-Xylulose 5-phosphate ⇌ Glyceraldehyde 3-phosphate + Sedoheptulose 7-phosphate  (cytosol)
   Genes: WP_014770202.1

5. Ribose-5-phosphate isomerase, EC 5.3.1.6
   Alpha-D-Ribose 5-phosphate ⇌ D-Ribulose 5-phosphate  (cytosol)
   Genes: WP_014769074.1

6. Ribulose 5-phosphate 3-epimerase, EC 5.1.3.1
   D-Ribulose 5-phosphate ⇌ D-Xylulose 5-phosphate  (cytosol)
   Genes: WP_014769839.1

Genes: WP_014769568.1, WP_014769839.1, WP_014769074.1, WP_014768438.1, WP_014770202.1